L-alanine degradation via transaminase pathway in Chara braunii

Class: Amino-acid degradation. Proteins placed by automatic annotation (unreviewed entries).

Sub-pathway: pyruvate from L-alanine
Step 1 of 1: glycine transaminase (EC 2.6.1.4); alanine--glyoxylate transaminase (EC 2.6.1.44). Genes: CBR_g3122 (A0A388KEZ6)
  glycine + 2-oxoglutarate = glyoxylate + L-glutamate [RHEA:14089]
  glyoxylate + L-alanine = glycine + pyruvate [RHEA:24248]

Not placed at a step:
Other members. Genes: CBR_g8420 (A0A388KM43)
